# C5-Branched dibasic acid metabolism - Aminobacter sp. MSH1
KEGG pathway amih00660
Organism: Aminobacter sp. MSH1 (Prokaryotes > Bacteria > Alphaproteobacteria > Aminobacter)
Derived from the reference map by orthology, which does not show that the pathway is active here.
Class: Metabolism > Carbohydrate metabolism

Isoleucine biosynthesis, pyruvate => 2-oxobutanoate (module M00535, partly present)
Step 1: Pyruvate => (R)-2-Methylmalate. Reaction R07399. No gene is listed for this step.
Step 2: (R)-2-Methylmalate <=> 2-Methylmaleate. (R)-2-Methylmalate <=> 2-Methylmaleate + H2O (R03896, EC 4.2.1.35). Catalysed by 3-isopropylmalate/(R)-2-methylmalate dehydratase large subunit: leuC (CO731_01103); 3-isopropylmalate/(R)-2-methylmalate dehydratase small subunit: leuD (CO731_00984).
Step 3: 2-Methylmaleate <=> D-erythro-3-Methylmalate. 2-Methylmaleate + H2O <=> D-erythro-3-Methylmalate (R03898, EC 4.2.1.35). Catalysed by 3-isopropylmalate/(R)-2-methylmalate dehydratase large subunit: leuC; 3-isopropylmalate/(R)-2-methylmalate dehydratase small subunit: leuD.
Step 4: D-erythro-3-Methylmalate <=> 2-Oxobutanoate. 2-Oxobutanoate + CO2 + NADH + H+ <=> D-erythro-3-Methylmalate + NAD+ (R00994, EC 1.1.1.85). Catalysed by 3-isopropylmalate dehydrogenase: leuB (CO731_00979).

Further reactions
  Pyruvate => (S)-2-Acetolactate. (S)-2-Acetolactate + CO2 <=> 2 Pyruvate (R00226, EC 2.2.1.6). Catalysed by acetolactate synthase I/II/III large subunit: aruI (CO731_00775), ilvG (CO731_02747), ilvI (CO731_02854); acetolactate synthase I/III small subunit: ilvH (CO731_02855).
  Propanoyl-CoA + Glyoxylate <=> L-erythro-3-Methylmalyl-CoA (R00934, EC 4.1.3.24). Catalysed by malyl-CoA/(S)-citramalyl-CoA lyase: mcl1 (CO731_05425).
  Itaconate <=> Itaconyl-CoA. ATP + Itaconate + CoA <=> ADP + Orthophosphate + Itaconyl-CoA (R02404, EC 6.2.1.5). Catalysed by succinyl-CoA synthetase alpha subunit: sucD_1 (CO731_01078); succinyl-CoA synthetase beta subunit: sucC_1 (CO731_01077).
  (3S)-Citramalyl-CoA <=> Pyruvate. (3S)-Citramalyl-CoA <=> Acetyl-CoA + Pyruvate (R00237, EC 4.1.3.25). Catalysed by malyl-CoA/(S)-citramalyl-CoA lyase: mcl1.
